Pyrimidine metabolism - Gordonia jinghuaiqii
KEGG pathway gji00240
Organism: Gordonia jinghuaiqii (Prokaryotes > Bacteria > Actinomycetota > Gordonia)
The steps and any description are KEGG's general ones. This genome's genes are matched to them by orthology.
Class: Metabolism > Nucleotide metabolism

[Pyrimidine deoxyribonucleotide biosynthesis, UDP => dTTP (module M00938, complete in this genome)]
Step 1: UDP => dUDP. dUDP + Thioredoxin disulfide + H2O <=> Thioredoxin + UDP (R02018, EC 1.17.4.1). Catalysed by ribonucleoside-diphosphate reductase alpha chain: nrdE (H1R19_15945); ribonucleoside-diphosphate reductase beta chain: nrdF (H1R19_15940), H1R19_21395.
Step 2: dUDP <=> dUTP. ATP + dUDP <=> ADP + dUTP (R02331, EC 2.7.4.6). Catalysed by nucleoside-diphosphate kinase: ndk (H1R19_09885).
Step 3: dUTP => dUMP. dUTP + H2O <=> dUMP + Diphosphate (R02100, EC 3.6.1.23). Catalysed by dUTP diphosphatase: dut (H1R19_10800).
Step 4: dUMP => dTMP. dUMP + 5,10-Methylenetetrahydrofolate <=> Dihydrofolate + dTMP (R02101, EC 2.1.1.45). Catalysed by thymidylate synthase: H1R19_10480. Alternatively: 5,10-Methylenetetrahydrofolate + dUMP + NADPH + H+ <=> Tetrahydrofolate + dTMP + NADP+ (R06613, EC 2.1.1.148). Catalysed by thymidylate synthase (FAD): H1R19_10505.
Step 5: dTMP => dTDP. ATP + dTMP <=> ADP + dTDP (R02094, EC 2.7.4.9). Catalysed by dTMP kinase: H1R19_17260.
Step 6: dTDP <=> dTTP. ATP + dTDP <=> ADP + dTTP (R02093, EC 2.7.4.6). Catalysed by nucleoside-diphosphate kinase: ndk.

[Pyrimidine ribonucleotide biosynthesis, UMP => UDP/UTP,CDP/CTP (module M00052, complete in this genome)]
Step 1: UMP <=> UDP. ATP + UMP <=> ADP + UDP (R00158, EC 2.7.4.22). Catalysed by uridylate kinase: H1R19_10155.
Step 2: UDP <=> UTP. ATP + UDP <=> ADP + UTP (R00156, EC 2.7.4.6). Catalysed by nucleoside-diphosphate kinase: ndk.
Step 3: UTP => CTP. ATP + UTP + Ammonia <=> ADP + Orthophosphate + CTP (R00571, EC 6.3.4.2). Catalysed by CTP synthase: H1R19_13550. Alternatively: ATP + UTP + L-Glutamine + H2O <=> ADP + Orthophosphate + CTP + L-Glutamate (R00573, EC 6.3.4.2). Catalysed by CTP synthase: H1R19_13550.
Step 4: CTP <=> CDP. ATP + CDP <=> ADP + CTP (R00570, EC 2.7.4.6). Catalysed by nucleoside-diphosphate kinase: ndk.

[Deoxyribonucleotide biosynthesis, ADP/GDP/CDP/UDP => dATP/dGTP/dCTP/dUTP (module M00053, complete in this genome)]
Step 1: ADP => dADP. dADP + Thioredoxin disulfide + H2O <=> Thioredoxin + ADP (R02017, EC 1.17.4.1). Catalysed by ribonucleoside-diphosphate reductase alpha chain: nrdE; ribonucleoside-diphosphate reductase beta chain: nrdF, H1R19_21395.
Step 2: dADP => dATP. ATP + dADP <=> ADP + dATP (R01137, EC 2.7.4.6). Catalysed by nucleoside-diphosphate kinase: ndk.
Step 3: New starting compound: GDP => dGDP. dGDP + Thioredoxin disulfide + H2O <=> GDP + Thioredoxin (R02019, EC 1.17.4.1). Catalysed by ribonucleoside-diphosphate reductase alpha chain: nrdE; ribonucleoside-diphosphate reductase beta chain: nrdF, H1R19_21395.
Step 4: dGDP => dGTP. ATP + dGDP <=> ADP + dGTP (R01857, EC 2.7.4.6). Catalysed by nucleoside-diphosphate kinase: ndk.
Step 5: New starting compound: CDP => dCDP. dCDP + Thioredoxin disulfide + H2O <=> Thioredoxin + CDP (R02024, EC 1.17.4.1). Catalysed by ribonucleoside-diphosphate reductase alpha chain: nrdE; ribonucleoside-diphosphate reductase beta chain: nrdF, H1R19_21395.
Step 6: dCDP <=> dCTP. ATP + dCDP <=> ADP + dCTP (R02326, EC 2.7.4.6). Catalysed by nucleoside-diphosphate kinase: ndk.
Step 7: New starting compound: UDP => dUDP. Reaction R02018 (nrdE, nrdF, H1R19_21395), as in step 1 of module M00938.
Step 8: dUDP <=> dUTP. Reaction R02331 (ndk), as in step 2 of module M00938.

[De novo pyrimidine biosynthesis, glutamine (+ PRPP) => UMP (module M00051, partly present)]
Step 1: L-Glutamine => Carbamoyl phosphate. 2 ATP + L-Glutamine + HCO3- + H2O <=> 2 ADP + Orthophosphate + L-Glutamate + Carbamoyl phosphate (R00575, EC 6.3.5.5). Catalysed by carbamoyl-phosphate synthase large subunit: carB (H1R19_11295); carbamoyl-phosphate synthase small subunit: carA (H1R19_11290).
Step 2: Carbamoyl phosphate => N-Carbamoyl-L-aspartate. Carbamoyl phosphate + L-Aspartate <=> Orthophosphate + N-Carbamoyl-L-aspartate (R01397, EC 2.1.3.2). Catalysed by aspartate carbamoyltransferase catalytic subunit: H1R19_11275.
Step 3: N-Carbamoyl-L-aspartate <=> (S)-Dihydroorotate. (S)-Dihydroorotate + H2O <=> N-Carbamoyl-L-aspartate (R01993, EC 3.5.2.3). Catalysed by dihydroorotase: H1R19_11280.
Step 4: (S)-Dihydroorotate <=> Orotate. (S)-Dihydroorotate + Quinone <=> Orotate + Hydroquinone (R01868, EC 1.3.5.2). Catalysed by dihydroorotate dehydrogenase: H1R19_11690.
Step 5: Orotate + 5-Phospho-alpha-D-ribose 1-diphosphate <=> Orotidine 5'-phosphate. Orotidine 5'-phosphate + Diphosphate <=> Orotate + 5-Phospho-alpha-D-ribose 1-diphosphate (R01870, EC 2.4.2.10). Catalysed by orotate phosphoribosyltransferase: H1R19_19360.
Step 6: Orotidine 5'-phosphate => UMP. Orotidine 5'-phosphate <=> UMP + CO2 (R00965, EC 4.1.1.23). Catalysed by orotidine-5'-phosphate decarboxylase: pyrF (H1R19_11300).

[Further reactions]
* 5,6-Dihydrouracil <=> 3-Ureidopropionate. 5,6-Dihydrouracil + H2O <=> 3-Ureidopropionate (R02269, EC 3.5.2.2). Catalysed by dihydropyrimidinase: hydA (H1R19_04890).
* (R)-5,6-Dihydrothymine <=> (R)-3-Ureidoisobutyrate. (R)-5,6-Dihydrothymine + H2O <=> (R)-3-Ureidoisobutyrate (R03055, EC 3.5.2.2). Catalysed by dihydropyrimidinase: hydA.
* Uracil => (Z)-3-Ureidoacrylate peracid. Uracil + Reduced FMN + Oxygen <=> (Z)-3-Ureidoacrylate peracid + FMN (R09936, EC 1.14.99.46). Catalysed by pyrimidine oxygenase: H1R19_08930.
* Uracil => UMP. UMP + Diphosphate <=> Uracil + 5-Phospho-alpha-D-ribose 1-diphosphate (R00966, EC 2.4.2.9). Catalysed by uracil phosphoribosyltransferase: upp (H1R19_08640), upp (H1R19_13100); pyrimidine operon attenuation protein / uracil phosphoribosyltransferase: pyrR (H1R19_11270).
* UMP => Uridine. UMP + H2O <=> Uridine + Orthophosphate (R00963, EC 3.1.3.5). Catalysed by 5'-nucleotidase: H1R19_08860.
* dUMP => dUDP. ATP + dUMP <=> ADP + dUDP (R02098, EC 2.7.4.9). Catalysed by dTMP kinase: H1R19_17260.
* dUMP => Deoxyuridine. dUMP + H2O <=> Deoxyuridine + Orthophosphate (R02102, EC 3.1.3.5). Catalysed by 5'-nucleotidase: H1R19_08860.
* Deoxyuridine <=> Uracil. Deoxyuridine + Orthophosphate <=> Uracil + 2-Deoxy-D-ribose 1-phosphate (R02484, EC 2.4.2.4). Catalysed by thymidine phosphorylase: H1R19_08615.
* dTMP => Thymidine. dTMP + H2O <=> Thymidine + Orthophosphate (R01569, EC 3.1.3.5). Catalysed by 5'-nucleotidase: H1R19_08860.
* Thymidine <=> Thymine + 2-Deoxy-D-ribose 1-phosphate. Thymidine + Orthophosphate <=> Thymine + 2-Deoxy-D-ribose 1-phosphate (R01570, EC 2.4.2.4). Catalysed by thymidine phosphorylase: H1R19_08615.
* dTTP => dTMP. dTTP + H2O <=> dTMP + Diphosphate (R11323, EC 3.6.1.9, 3.6.1.-). Catalysed by nucleoside triphosphate diphosphatase: H1R19_07585; nucleoside triphosphate pyrophosphatase: maf (H1R19_08915).
* UTP => UMP. UTP + H2O <=> UMP + Diphosphate (R00662, EC 3.6.1.9, 3.6.1.-). Catalysed by nucleoside triphosphate diphosphatase: H1R19_07585; nucleoside triphosphate pyrophosphatase: maf.
* CTP => CMP. CTP + H2O <=> CMP + Diphosphate (R00515, EC 3.6.1.9, 3.6.1.-). Catalysed by nucleoside triphosphate diphosphatase: H1R19_07585; nucleoside triphosphate pyrophosphatase: maf.
* Cytosine => Uracil. Cytosine + H2O <=> Uracil + Ammonia (R00974, EC 3.5.4.1). Catalysed by cytosine/creatinine deaminase: H1R19_19670.
* CMP => Cytidine. CMP + H2O <=> Cytidine + Orthophosphate (R00511, EC 3.1.3.5). Catalysed by 5'-nucleotidase: H1R19_08860.
* CMP <=> CDP. ATP + CMP <=> ADP + CDP (R00512, EC 2.7.4.25). Catalysed by CMP/dCMP kinase: H1R19_13515.
* dCMP => Deoxycytidine. dCMP + H2O <=> Deoxycytidine + Orthophosphate (R01664, EC 3.1.3.5). Catalysed by 5'-nucleotidase: H1R19_08860.
* dCMP <=> dCDP. ATP + dCMP <=> ADP + dCDP (R01665, EC 2.7.4.25). Catalysed by CMP/dCMP kinase: H1R19_13515.
* 2'-Deoxy-5-hydroxymethylcytidine-5'-diphosphate => 2'-Deoxy-5-hydroxymethylcytidine-5'-triphosphate. 2'-Deoxy-5-hydroxymethylcytidine-5'-diphosphate + ATP <=> 2'-Deoxy-5-hydroxymethylcytidine-5'-triphosphate + ADP (R00139, EC 2.7.4.6). Catalysed by nucleoside-diphosphate kinase: ndk.
* Deoxycytidine => Deoxyuridine. Deoxycytidine + H2O <=> Deoxyuridine + Ammonia (R02485, EC 3.5.4.5). Catalysed by cytidine deaminase: H1R19_08610.
* dCTP => dUTP. dCTP + H2O <=> dUTP + Ammonia (R02325, EC 3.5.4.13). Catalysed by dCTP deaminase: H1R19_20725.
* Cytidine => Uridine. Cytidine + H2O <=> Uridine + Ammonia (R01878, EC 3.5.4.5). Catalysed by cytidine deaminase: H1R19_08610.
* 5-Methylcytosine => Thymine. 5-Methylcytosine + H2O <=> Thymine + Ammonia (R01411, EC 3.5.4.1). Catalysed by cytosine/creatinine deaminase: H1R19_19670.

[Modules complete in this genome]
* Pyrimidine ribonucleotide biosynthesis, UMP => UDP/UTP,CDP/CTP (M00052)
* Deoxyribonucleotide biosynthesis, ADP/GDP/CDP/UDP => dATP/dGTP/dCTP/dUTP (M00053)
* Pyrimidine deoxyribonucleotide biosynthesis, UDP => dTTP (M00938)
